Hydrogen sulfide biosynthesis in Halopseudomonas yangmingensis

Class: Sulfur metabolism. Proteins placed by automatic annotation (unreviewed entries).

Sub-pathway: sulfite from sulfate
Step 1 of 3: sulfate adenylyltransferase (EC 2.7.7.4). Genes: cysD (SAMN05216217_10219, A0A1I4NZ35)
  sulfate + ATP + H(+) = adenosine 5'-phosphosulfate + diphosphate [RHEA:18133]
Step 1 of 3: sulfate adenylyltransferase (EC 2.7.7.4); adenylyl-sulfate kinase (EC 2.7.1.25). Genes: cysN (SAMN05216217_10218, A0A1I4NYX0)
  sulfate + ATP + H(+) = adenosine 5'-phosphosulfate + diphosphate [RHEA:18133]
  adenosine 5'-phosphosulfate + ATP = 3'-phosphoadenylyl sulfate + ADP + H(+) [RHEA:24152]
